Clusters of the STRING functional association network
Organism: Clostridioides difficile 630

Mostly uncharacterized, incl. Type IV secretion system protein TraG/VirD4, and TraG, P-loop domain: CAJ67230.1, CAJ67231.1, CAJ67232.1, CAJ67233.1, CAJ67234.1, CAJ67235.1, CAJ67236.1, CAJ67237.1, CAJ67238.1, CAJ67239.1, CAJ67240.1, CAJ67241.1, CAJ67242.1, CAJ67243.1, CAJ67244.1, CAJ68721.1
Mixed, incl. Type IV secretion system protein TraG/VirD4, and TraG, P-loop domain: CAJ67230.1, CAJ67231.1, CAJ67232.1, CAJ67233.1, CAJ67236.1, CAJ67237.1, CAJ67239.1, CAJ67240.1, CAJ67241.1, CAJ67243.1, CAJ68721.1
Mixed, incl. Type IV secretion system protein TraG/VirD4, and TraG, P-loop domain: CAJ67233.1, CAJ67236.1, CAJ67237.1, CAJ67239.1, CAJ67240.1, CAJ68721.1
Catalytic activity, acting on DNA, and Single-stranded DNA binding: dnaA, dnaN, CAJ66817.1, recF, gyrB, gyrA, CAJ66821.1, CAJ66822.1, rsbV, rsbW, sigB, dnaX, CAJ67024.1, pcrA, CAJ67283.1, CAJ67284.1, nfo, nth, CAJ67457.1, mutS2, CAJ67583.1, dinB, sbcD, sbcC, polA, topA, polC, recA, exoA, CAJ68296.1, dnaG, recQ, CAJ68723.1, mutL, mutS, CAJ68961.1, CAJ69030.1, CAJ69064.1, topB2, dnaQ, CAJ69289.1, YqeN, ung, CAJ69571.1, CAJ69832.1, CAJ69835.2, CAJ70059.1, CAJ70092.1, CAJ70114.1, ligA, dnaE, MitS, uvrC, uvrA, uvrB, CAJ70453.1, dnaC, ssb1
Mixed, incl. DNA strand elongation, and Domain of unknown function DUF4366: CAJ67230.1, CAJ67231.1, CAJ67232.1, CAJ67241.1, CAJ67243.1
Catalytic activity, acting on DNA: dnaX, CAJ67024.1, pcrA, CAJ67283.1, CAJ67284.1, nfo, nth, CAJ67457.1, mutS2, CAJ67583.1, dinB, sbcD, sbcC, polA, topA, polC, recA, exoA, CAJ68296.1, dnaG, recQ, CAJ68723.1, mutL, mutS, CAJ68961.1, CAJ69030.1, CAJ69064.1, topB2, dnaQ, CAJ69289.1, YqeN, ung, CAJ69832.1, CAJ69835.2, CAJ70059.1, CAJ70092.1, CAJ70114.1, ligA, dnaE, MitS, uvrC, uvrA, uvrB, CAJ70453.1, dnaC, ssb1
DNA repair, and DNA helicase, UvrD/REP type: CAJ67024.1, pcrA, CAJ67283.1, CAJ67284.1, nfo, nth, mutS2, CAJ67583.1, dinB, sbcD, sbcC, polA, recA, exoA, CAJ68296.1, recQ, mutL, mutS, CAJ68961.1, CAJ69030.1, CAJ69064.1, CAJ69289.1, ung, CAJ69835.2, CAJ70059.1, CAJ70092.1, CAJ70114.1, ligA, MitS, uvrC, uvrA, uvrB
Mixed, incl. Chromatin remodeling, and Bacterial mobilisation: CAJ67246.1, CAJ67248.1, CAJ67249.1, CAJ68720.1, CAJ68753.1
Mixed, incl. DNA damage sensor activity, and Base excision repair: nfo, nth, mutS2, dinB, sbcD, sbcC, polA, recA, exoA, CAJ68296.1, recQ, mutL, mutS, CAJ68961.1, CAJ69030.1, CAJ69064.1, CAJ69289.1, ung, CAJ69835.2, CAJ70059.1, MitS
Mixed, incl. DNA alkylation, and TraG, P-loop domain: CAJ68724.1, CAJ68725.1, CAJ68726.1, CAJ68727.1, CAJ68728.1, CAJ68729.1, CAJ68730.1, CAJ68731.1, CAJ68732.1, CAJ68736.2, CAJ68737.2
Mixed, incl. TraG, P-loop domain, and MAFF2-related: CAJ68724.1, CAJ68725.1, CAJ68727.1, CAJ68728.1, CAJ68729.1
Mixed, incl. Protein of unknown function DUF5699, and (Uracil-5)-methyltransferase family: CAJ67225.1, rluA, CAJ67227.2, CAJ67228.1, CAJ67229.1
DNA-directed DNA polymerase activity, and DNA damage sensor activity: dinB, sbcD, sbcC, polA, recA, CAJ68296.1, recQ, CAJ69064.1, CAJ69835.2, MitS
Mostly uncharacterized, incl. DNA restriction-modification system, and Domain of unknown function DUF6017: CAJ67937.1, CAJ67938.1, CAJ67945.1, CAJ67946.1, CAJ67947.1, CAJ67951.1, CAJ67952.1, CAJ67953.1, topB, CAJ67955.1, CAJ67956.1, CAJ67957.1, CAJ67958.1, CAJ67959.1, CAJ67960.1, CAJ67961.1, CAJ67962.1, CAJ67963.1, CAJ67965.1, CAJ67966.1, CAJ67968.1
Mostly uncharacterized, incl. DNA restriction-modification system, and Domain of unknown function DUF6017: CAJ67951.1, CAJ67952.1, CAJ67953.1, topB, CAJ67955.1, CAJ67956.1, CAJ67957.1, CAJ67958.1, CAJ67959.1, CAJ67960.1, CAJ67961.1, CAJ67962.1, CAJ67963.1, CAJ67965.1, CAJ67966.1, CAJ67968.1
Mixed, incl. DNA restriction-modification system, and Domain of unknown function DUF6017: CAJ67956.1, CAJ67957.1, CAJ67958.1, CAJ67959.1, CAJ67960.1, CAJ67961.1, CAJ67962.1, CAJ67963.1, CAJ67965.1, CAJ67966.1, CAJ67968.1
Mixed, incl. PrgI family protein, and Domain of unknown function DUF4366: CAJ67956.1, CAJ67957.1, CAJ67958.1, CAJ67960.1, CAJ67961.1
DNA damage sensor activity, and PIN-like domain superfamily: sbcD, sbcC, polA, recA, recQ
Mixed, incl. Bacterial mobilisation, and Endonuclease relaxase, MobA/VirD2: CAJ67937.1, CAJ67938.1, CAJ67945.1, CAJ67946.1, CAJ67947.1
Mixed, incl. ABC transporter transmembrane region, and Cobalt transport protein: CAJ67250.1, CAJ67251.2, CAJ67252.1, CAJ67253.1, CAJ67254.1, CAJ67255.2, CAJ67256.1, CAJ67257.1, CCA62794.1, CAJ67258.1, CAJ67259.2, CCA62795.1, CAJ67260.1, CD630_04371, CAJ67263.1
Mixed, incl. ABC transporter transmembrane region, and Cobalt transport protein: CAJ67250.1, CAJ67251.2, CAJ67252.1, CAJ67253.1, CAJ67254.1, CAJ67255.2, CAJ67256.1, CAJ67257.1, CCA62794.1, CAJ67258.1
ABC transporter transmembrane region, and Cobalt transport protein: CAJ67252.1, CAJ67253.1, CAJ67254.1, CAJ67255.2, CAJ67256.1
Mixed, incl. Deubiquitinase activity, and Signal: CAJ67259.2, CCA62795.1, CAJ67260.1, CD630_04371, CAJ67263.1
Mixed, incl. YdcP-like superfamily, and Antirestriction: CAJ67193.1, CAJ67194.1, CAJ67195.2, CAJ67196.1, CAJ67197.1, CAJ67198.1, CAJ67199.1, CAJ67200.1, CAJ67202.1, CAJ67204.1, CAJ67205.1, CAJ67206.1, CD630_04960, CAJ67326.1, CAJ67327.1, CAJ67329.1, CAJ67330.1, CAJ67331.1, CAJ67332.1, CAJ67333.1, CAJ67334.1, CD630_22190, CAJ70233.1, CAJ70234.1, CAJ70235.1, CAJ70236.1, CAJ70237.1, CAJ70238.1, CAJ70241.1, CAJ70242.1, CAJ70243.1, CAJ70244.1, CAJ70245.1, CD630_33790, CAJ70282.1, CD630_33830, CAJ70285.1, CAJ70286.1, CAJ70287.1, CD630_33880, CAJ70291.1, CAJ70292.1, CAJ70293.1, CAJ70295.1
Mixed, incl. Antirestriction, and YdcP-like superfamily: CAJ67193.1, CAJ67194.1, CAJ67195.2, CAJ67196.1, CAJ67197.1, CAJ67198.1, CAJ67199.1, CAJ67200.1, CAJ67202.1, CAJ67204.1, CAJ67205.1, CAJ67206.1, CD630_33830, CAJ70285.1, CAJ70286.1, CAJ70287.1, CD630_33880, CAJ70291.1, CAJ70292.1, CAJ70293.1, CAJ70295.1
Mixed, incl. Antirestriction, and YdcP-like superfamily: CAJ67193.1, CAJ67194.1, CAJ67195.2, CAJ67196.1, CAJ67197.1, CAJ67198.1, CAJ67199.1, CAJ67200.1, CAJ67202.1, CAJ67204.1, CAJ67205.1, CAJ67206.1
Mixed, incl. Lysozyme-like, and TcpE family: CAJ67193.1, CAJ67194.1, CAJ67195.2, CAJ67196.1, CAJ67197.1
YdcP-like superfamily, and T-Q ester bond containing domain: CD630_33880, CAJ70291.1, CAJ70292.1, CAJ70293.1, CAJ70295.1
Mixed, incl. YdcP-like superfamily, and AAA-like domain: CD630_04960, CAJ67326.1, CAJ67327.1, CAJ67329.1, CAJ67330.1, CAJ67331.1, CAJ67332.1, CAJ67333.1, CAJ67334.1, CD630_22190, CAJ70233.1, CAJ70234.1, CAJ70235.1, CAJ70236.1, CAJ70237.1, CAJ70238.1, CAJ70241.1, CAJ70242.1, CAJ70243.1, CAJ70244.1, CAJ70245.1
Mixed, incl. AAA-like domain, and YdcP-like superfamily: CD630_22190, CAJ70233.1, CAJ70234.1, CAJ70235.1, CAJ70236.1, CAJ70237.1, CAJ70238.1, CAJ70241.1, CAJ70242.1, CAJ70243.1, CAJ70244.1, CAJ70245.1
YdcP-like superfamily, and Helicase HerA, central domain: CAJ70241.1, CAJ70242.1, CAJ70243.1, CAJ70244.1, CAJ70245.1
Mixed, incl. TcpE family, and Lysozyme-like: CAJ70233.1, CAJ70234.1, CAJ70235.1, CAJ70236.1, CAJ70237.1
YdcP-like superfamily, and FtsK/SpoIIIE family: CD630_04960, CAJ67326.1, CAJ67327.1, CAJ67329.1, CAJ67330.1
Mixed, incl. Helix-turn-helix, conjugative transposon-like, and RNA polymerase sigma factor 70, region 4 type 2: int, xis, CAJ67180.1, CAJ67181.1, CAJ67208.1, CAJ67337.1, CAJ67341.1, CAJ67343.1, CAJ67344.1, int1, xis1, CAJ68776.1, CD630_19020, CAJ68880.1, CAJ68881.1, int2, CAJ69108.1, CAJ69109.1, CAJ70225.1, CAJ70226.1, CAJ70227.1, CAJ70271.1, CAJ70272.1, CAJ70273.1, CCA62900.1
Mixed, incl. Helix-turn-helix, conjugative transposon-like, and RNA polymerase sigma factor 70, region 4 type 2: int, xis, CAJ67180.1, CAJ67181.1, CAJ67208.1, CAJ67337.1, CAJ67341.1, CAJ67343.1, CAJ67344.1, int1, xis1, CAJ68880.1, CAJ68881.1, int2, CAJ69108.1, CAJ69109.1, CAJ70225.1, CAJ70226.1, CAJ70227.1
Mixed, incl. DNA integration, and Putative DNA-binding domain: int, xis, CAJ67337.1, CAJ67341.1, CAJ67343.1, CAJ67344.1, int1, xis1, int2, CAJ70225.1, CAJ70226.1, CAJ70227.1
Mixed, incl. Putative DNA-binding domain, and Helix-turn-helix, conjugative transposon-like: CAJ67337.1, CAJ67341.1, CAJ67343.1, CAJ67344.1, CAJ70225.1, CAJ70226.1, CAJ70227.1
DNA integration, and DNA-binding domain superfamily: int, xis, int1, xis1, int2
Sigma-70, region 4, and Helix-turn-helix domain: CAJ67180.1, CAJ67181.1, CAJ68881.1, CAJ69108.1, CAJ69109.1
Mismatch repair, and Base excision repair: nfo, nth, mutS2, exoA, mutL, mutS, CAJ69030.1, ung
